Selenocompound metabolism - Metamycoplasma subdolum
KEGG pathway msud00450
Organism: Metamycoplasma subdolum (Prokaryotes > Bacteria > Mycoplasmatota > Metamycoplasma)
The steps and any description are KEGG's general ones. This genome's genes are matched to them by orthology.
Only part of this genome's gene assignments is listed here.
Class: Metabolism > Metabolism of other amino acids

## Reactions
  L-Selenomethionine => Selenomethionyl-tRNA(Met). ATP + L-Selenomethionine + tRNA(Met) <=> AMP + Diphosphate + Selenomethionyl-tRNA(Met) (R04773, EC 6.1.1.10). Catalysed by methionyl-tRNA synthetase: metG (R9C05_01970).
